A KEGG organism pathway
Organism: Streptomyces mirabilis (Prokaryotes > Bacteria > Actinomycetota > Streptomyces)
Genes are placed on KEGG's reference pathway by orthology. The organism may not use every step.
Only part of this genome's gene assignments is listed here.

Reactions
* 2-Bromomaleylacetate => 2-Maleylacetate. 2-Bromomaleylacetate + NADH + H+ <=> 2-Maleylacetate + NAD+ + Bromide (R07781, EC 1.3.1.32). Catalysed by maleylacetate reductase: SMIR_00455.
* 5-Fluoromuconolactone => 2-Maleylacetate. 5-Fluoromuconolactone + H2O <=> 2-Maleylacetate + Hydrofluoric acid (R08120, EC 3.1.1.45). Catalysed by carboxymethylenebutenolidase: SMIR_38135.
* 4-Fluoromuconolactone => 2-Maleylacetate. 4-Fluoromuconolactone + H2O <=> 2-Maleylacetate + Hydrofluoric acid (R08121, EC 3.1.1.45). Catalysed by carboxymethylenebutenolidase: SMIR_38135.

Name of this pathway: Fluorobenzoate degradation - Streptomyces mirabilis
KEGG pathway smib00364
Class: Metabolism > Xenobiotics biodegradation and metabolism
